Organism: Capsicum annuum
Source: CannuumCyc enzyme list, placed on PMN pathways by enzyme name (computationally predicted pathway/genome database)

Reactions in order:
1. a very-long-chain fatty acyl-CoA + NADPH + H+ => a very-long-chain fatty aldehyde + coenzyme A + NADP+ (EC 1.2.1)
   no enzyme is linked to this step in the database
2. a very-long-chain fatty aldehyde => an alkane + carbon monoxide (EC 4.1.99.5)
   enzyme: fatty aldehyde decarbonylase, encoded by CA10g10220, CA11g06990, CA12g22650, CA12g22670, CA09g18740, CA01g27070, CA01g27080, CA01g00020, CA03g30450, CA01g19130, CA00g73100, CA00g87940, CA04g04810, CA05g07320
3. an alkane => a secondary alcohol
   enzyme: midchain alkane hydroxylase, encoded by CA10g18880, CA10g18900, CA10g18910, CA10g18920, CA10g18930, CA12g12720, CA12g12730, CA12g12740, CA05g02460
4. a secondary alcohol + an oxidized electron carrier => a ketone + a reduced two electron carrier (EC 1.1.99)
   no enzyme is linked to this step in the database
5. a very-long-chain fatty acyl-CoA + 2 NADPH + 2 H+ => a very-long-chain fatty alcohol + 2 NADP+ + coenzyme A (EC 1.2.1)
   no enzyme is linked to this step in the database
6. a very-long-chain fatty alcohol + a long-chain fatty acyl-CoA => a wax ester + coenzyme A (EC 2.3.1.75)
   no enzyme is linked to this step in the database

Genes (23): CA10g10220, CA11g06990, CA12g22650, CA12g22670, CA09g18740, CA01g27070, CA01g27080, CA01g00020, CA03g30450, CA01g19130, CA00g73100, CA00g87940, CA04g04810, CA05g07320, CA10g18880, CA10g18900, CA10g18910, CA10g18920, CA10g18930, CA12g12720, CA12g12730, CA12g12740, CA05g02460

The pathway described above is: cuticular wax biosynthesis

Identifier: PWY-282
Pathway class: Epidermal Structures; Fatty Acid and Lipid Biosynthesis
Linked pathways: a very-long-chain fatty acyl-CoA -> very long chain fatty acid biosynthesis I
Evidence in the reference record: experimental
References: PMID 10330468, 16980563, 18621978, 17905869

Summary (from the reference record of this pathway):
Above-ground epidermal surfaces of vascular plants are covered by a lipophilic layer known as the cuticle. Plant cuticles are composed of cutin (cutin biosynthesis) and cuticular wax. The major components of cuticular wax are very long chain fatty acids (chain length is greater than 18 carbon) and very long chain fatty acid derived aldehydes, alkanes, secondary alcohols, ketones, primary alcohols, and wax esters. The composition of cuticular wax varies among species and even within species in different tissues and at different developmental stages.
